Organism: Phyllobacterium zundukense. Proteins placed by automatic annotation (unreviewed entries).

Member: carnitine 3-dehydrogenase (EC 1.1.1.108). Genes: B5P45_06490 (A0A2N9W1M6)
  carnitine + NAD(+) = 3-dehydrocarnitine + NADH + H(+) [RHEA:19265]

Pathway: carnitine metabolism (amine and polyamine metabolism) in Phyllobacterium zundukense.
